Organism: Mus musculus (translated from human by orthology)
Evidence: text mining, prediction, high-throughput screens or automatic expansion of pathway diagrams; not curated as such by hand

Text-mined or predicted regulation:
1. Transcription factors without a cited paper, each regulates transcription of [this gene product]: Cebpa, E2f4, Egr1, Fos, Stat1 [PAZAR, DoRothEA confidence D]

Target: Tirap
Identifier: H3BJH1